Organism: Marinobacterium aestuarii. Proteins placed by automatic annotation (unreviewed entries).

Sub-pathway: menaquinol from 1,4-dihydroxy-2-naphthoate
Step 2 of 2: demethylmenaquinone methyltransferase (EC 2.1.1.163); 2-methoxy-6-polyprenyl-1,4-benzoquinol methylase (EC 2.1.1.201). Genes: ubiE (A8C75_01900, A0A1A9EU03)
  a 2-demethylmenaquinol + S-adenosyl-L-methionine = a menaquinol + S-adenosyl-L-homocysteine + H(+) [RHEA:42640]
  a 2-methoxy-6-(all-trans-polyprenyl)benzene-1,4-diol + S-adenosyl-L-methionine = a 5-methoxy-2-methyl-3-(all-trans-polyprenyl)benzene-1,4-diol + S-adenosyl-L-homocysteine + H(+) [RHEA:28286]

Pathway: menaquinone biosynthesis (quinol/quinone metabolism) in Marinobacterium aestuarii.
